glycyrrhetinate biosynthesis

Organism: Medicago truncatula
Source: MtruncatulaCyc table of 20230103 (computationally predicted pathway/genome database)

Reaction steps:
1. (3S)-2,3-epoxy-2,3-dihydrosqualene => β-amyrin (EC 5.4.99.39; RXN-7570)
   enzyme: β-amyrin synthase, encoded by bas1, MtrunA17_Chr3g0090601, MtrunA17_Chr3g0090611, MtrunA17_Chr4g0000131, MtrunA17_Chr4g0000181, MtrunA17_Chr4g0000191, MtrunA17_Chr4g0020031, MtrunA17_Chr7g0228111, MtrunA17_Chr8g0342241, MtrunA17_Chr8g0342251, MtrunA17_Chr8g0342261, MtrunA17_Chr8g0342271, MtrunA17_Chr8g0342281, MtrunA17_Chr8g0342291, MtrunA17_Chr8g0342301, MtrunA17_Chr8g0342311, MtrunA17_Chr8g0342321, MtrunA17_Chr8g0342331
2. β-amyrin + a reduced [NADPH-hemoprotein reductase] + dioxygen => 30-hydroxy-β-amyrin + an oxidized [NADPH-hemoprotein reductase] + H2O (EC 1.14.13; RXN-13489)
   enzyme: β-amyrin 30-monooxygenase, encoded by MtrunA17_Chr2g0288661, MtrunA17_Chr2g0307291, MtrunA17_Chr2g0307301, MtrunA17_Chr2g0307311, MtrunA17_Chr2g0313751, MtrunA17_Chr2g0313761, MtrunA17_Chr2g0313771, MtrunA17_Chr2g0313791, MtrunA17_Chr2g0313801, MtrunA17_Chr2g0313821, MtrunA17_Chr2g0313831, MtrunA17_Chr3g0118491, MtrunA17_Chr4g0014051, MtrunA17_Chr8g0354531, MtrunA17_Chr8g0354571
   enzyme: enzyme, encoded by CYP72A63
3. 30-hydroxy-β-amyrin + dioxygen + a reduced [NADPH-hemoprotein reductase] => 11α,30-dihydroxy-β-amyrin + H2O + an oxidized [NADPH-hemoprotein reductase] (EC 1.14.14; RXN-12683)
   enzyme: 30-hydroxy-β-amyrin 11-hydroxylase, encoded by MtrunA17_Chr1g0161641, MtrunA17_Chr1g0161651, MtrunA17_Chr1g0161654, MtrunA17_Chr1g0161681, MtrunA17_Chr1g0161691, MtrunA17_Chr4g0000154, MtrunA17_Chr4g0000171, MtrunA17_Chr4g0013471, MtrunA17_Chr5g0400391, MtrunA17_Chr5g0400411, MtrunA17_Chr5g0400421, MtrunA17_Chr8g0339861, MtrunA17_Chr8g0381541, MtrunA17_Chr8g0381551, MtrunA17_Chr8g0381561, MtrunA17_Chr8g0381571
4. 11α,30-dihydroxy-β-amyrin + a reduced [NADPH-hemoprotein reductase] + dioxygen => 30-hydroxy-11-oxo-β-amyrin + an oxidized [NADPH-hemoprotein reductase] + 2 H2O (EC 1.14.19; RXN-13491)
   enzyme: 11α-30-dihydroxy β-amyrin dehydrogenase, encoded by MtrunA17_Chr2g0288661, MtrunA17_Chr2g0307291, MtrunA17_Chr2g0307301, MtrunA17_Chr2g0307311, MtrunA17_Chr2g0313751, MtrunA17_Chr2g0313761, MtrunA17_Chr2g0313771, MtrunA17_Chr2g0313791, MtrunA17_Chr2g0313801, MtrunA17_Chr2g0313821, MtrunA17_Chr2g0313831, MtrunA17_Chr3g0118491, MtrunA17_Chr4g0014051, MtrunA17_Chr8g0354531, MtrunA17_Chr8g0354571
5. β-amyrin + dioxygen + a reduced [NADPH-hemoprotein reductase] => 11α-hydroxy-β-amyrin + H2O + an oxidized [NADPH-hemoprotein reductase] (EC 1.14.13.134; RXN-12681)
   enzyme: beta-amyrin 11-oxidase, encoded by MtrunA17_Chr1g0161641, MtrunA17_Chr1g0161651, MtrunA17_Chr1g0161654, MtrunA17_Chr1g0161681, MtrunA17_Chr1g0161691, MtrunA17_Chr4g0000154, MtrunA17_Chr4g0000171, MtrunA17_Chr4g0013471, MtrunA17_Chr5g0400391, MtrunA17_Chr5g0400411, MtrunA17_Chr5g0400421, MtrunA17_Chr8g0339861, MtrunA17_Chr8g0381541, MtrunA17_Chr8g0381551, MtrunA17_Chr8g0381561, MtrunA17_Chr8g0381571
   follows step 1
6. 11α-hydroxy-β-amyrin + dioxygen + a reduced [NADPH-hemoprotein reductase] => 11-oxo-β-amyrin + 2 H2O + an oxidized [NADPH-hemoprotein reductase] (EC 1.14.13.134; RXN-12682)
   enzyme: beta-amyrin 11-oxidase, encoded by MtrunA17_Chr1g0161641, MtrunA17_Chr1g0161651, MtrunA17_Chr1g0161654, MtrunA17_Chr1g0161681, MtrunA17_Chr1g0161691, MtrunA17_Chr4g0000154, MtrunA17_Chr4g0000171, MtrunA17_Chr4g0013471, MtrunA17_Chr5g0400391, MtrunA17_Chr5g0400411, MtrunA17_Chr5g0400421, MtrunA17_Chr8g0339861, MtrunA17_Chr8g0381541, MtrunA17_Chr8g0381551, MtrunA17_Chr8g0381561, MtrunA17_Chr8g0381571
7. 11-oxo-β-amyrin + a reduced [NADPH-hemoprotein reductase] + dioxygen => 30-hydroxy-11-oxo-β-amyrin + an oxidized [NADPH-hemoprotein reductase] + H2O (RXN-13492)
   enzyme: enzyme, encoded by MtrunA17_Chr2g0288661, MtrunA17_Chr2g0307291, MtrunA17_Chr2g0307301, MtrunA17_Chr2g0307311, MtrunA17_Chr2g0307321, MtrunA17_Chr2g0313751, MtrunA17_Chr2g0313761, MtrunA17_Chr2g0313771, MtrunA17_Chr2g0313781, MtrunA17_Chr2g0313791, MtrunA17_Chr2g0313801, MtrunA17_Chr2g0313811, MtrunA17_Chr2g0313821, MtrunA17_Chr2g0313831, MtrunA17_Chr3g0118491, MtrunA17_Chr4g0014051, MtrunA17_Chr5g0446131, MtrunA17_Chr8g0354511, MtrunA17_Chr8g0354531, MtrunA17_Chr8g0354541, MtrunA17_Chr8g0354561, MtrunA17_Chr8g0354571
8. 30-hydroxy-11-oxo-β-amyrin + a reduced [NADPH-hemoprotein reductase] + dioxygen => glycyrrhetaldehyde + an oxidized [NADPH-hemoprotein reductase] + 2 H2O (RXN-13493)
   enzyme: enzyme, encoded by MtrunA17_Chr2g0288661, MtrunA17_Chr2g0307291, MtrunA17_Chr2g0307301, MtrunA17_Chr2g0307311, MtrunA17_Chr2g0307321, MtrunA17_Chr2g0313751, MtrunA17_Chr2g0313761, MtrunA17_Chr2g0313771, MtrunA17_Chr2g0313781, MtrunA17_Chr2g0313791, MtrunA17_Chr2g0313801, MtrunA17_Chr2g0313811, MtrunA17_Chr2g0313821, MtrunA17_Chr2g0313831, MtrunA17_Chr3g0118491, MtrunA17_Chr4g0014051, MtrunA17_Chr5g0446131, MtrunA17_Chr8g0354511, MtrunA17_Chr8g0354531, MtrunA17_Chr8g0354541, MtrunA17_Chr8g0354561, MtrunA17_Chr8g0354571
   follows step 4
9. glycyrrhetaldehyde + a reduced [NADPH-hemoprotein reductase] + dioxygen => glycyrrhetinate + an oxidized [NADPH-hemoprotein reductase] + H2O + H+ (RXN-13494)
   enzyme: enzyme, encoded by MtrunA17_Chr2g0288661, MtrunA17_Chr2g0307291, MtrunA17_Chr2g0307301, MtrunA17_Chr2g0307311, MtrunA17_Chr2g0307321, MtrunA17_Chr2g0313751, MtrunA17_Chr2g0313761, MtrunA17_Chr2g0313771, MtrunA17_Chr2g0313781, MtrunA17_Chr2g0313791, MtrunA17_Chr2g0313801, MtrunA17_Chr2g0313811, MtrunA17_Chr2g0313821, MtrunA17_Chr2g0313831, MtrunA17_Chr3g0118491, MtrunA17_Chr4g0014051, MtrunA17_Chr5g0446131, MtrunA17_Chr8g0354511, MtrunA17_Chr8g0354531, MtrunA17_Chr8g0354541, MtrunA17_Chr8g0354561, MtrunA17_Chr8g0354571
10. 30-hydroxy-β-amyrin + dioxygen + a reduced [NADPH-hemoprotein reductase] => 30-oxo-β-amyrin + 2 H2O + an oxidized [NADPH-hemoprotein reductase] (RXN-19712)
   enzyme: enzyme, encoded by CYP72A63
   follows step 2
11. 30-oxo-β-amyrin + dioxygen + a reduced [NADPH-hemoprotein reductase] => 11-deoxoglycyrrhetinate + H2O + an oxidized [NADPH-hemoprotein reductase] (RXN-19713)
   enzyme: enzyme, encoded by CYP72A63
12. 11-deoxoglycyrrhetinate => glycyrrhetinate (RXN-13496)
   no enzyme is linked to this step in the database

Genes (57): bas1, MtrunA17_Chr3g0090601, MtrunA17_Chr3g0090611, MtrunA17_Chr4g0000131, MtrunA17_Chr4g0000181, MtrunA17_Chr4g0000191, MtrunA17_Chr4g0020031, MtrunA17_Chr7g0228111, MtrunA17_Chr8g0342241, MtrunA17_Chr8g0342251, MtrunA17_Chr8g0342261, MtrunA17_Chr8g0342271, MtrunA17_Chr8g0342281, MtrunA17_Chr8g0342291, MtrunA17_Chr8g0342301, MtrunA17_Chr8g0342311, MtrunA17_Chr8g0342321, MtrunA17_Chr8g0342331, MtrunA17_Chr2g0288661, MtrunA17_Chr2g0307291, MtrunA17_Chr2g0307301, MtrunA17_Chr2g0307311, MtrunA17_Chr2g0313751, MtrunA17_Chr2g0313761, MtrunA17_Chr2g0313771, MtrunA17_Chr2g0313791, MtrunA17_Chr2g0313801, MtrunA17_Chr2g0313821, MtrunA17_Chr2g0313831, MtrunA17_Chr3g0118491, MtrunA17_Chr4g0014051, MtrunA17_Chr8g0354531, MtrunA17_Chr8g0354571, CYP72A63, MtrunA17_Chr1g0161641, MtrunA17_Chr1g0161651, MtrunA17_Chr1g0161654, MtrunA17_Chr1g0161681, MtrunA17_Chr1g0161691, MtrunA17_Chr4g0000154, MtrunA17_Chr4g0000171, MtrunA17_Chr4g0013471, MtrunA17_Chr5g0400391, MtrunA17_Chr5g0400411, MtrunA17_Chr5g0400421, MtrunA17_Chr8g0339861, MtrunA17_Chr8g0381541, MtrunA17_Chr8g0381551, MtrunA17_Chr8g0381561, MtrunA17_Chr8g0381571, MtrunA17_Chr2g0307321, MtrunA17_Chr2g0313781, MtrunA17_Chr2g0313811, MtrunA17_Chr5g0446131, MtrunA17_Chr8g0354511, MtrunA17_Chr8g0354541, MtrunA17_Chr8g0354561

Identifier: PWY-7066
Pathway class: Triterpenoid Biosynthesis
Linked pathways: β-amyrin -> soybean saponin I biosynthesis
Expected taxonomic range: Fabales
Expected taxonomic range: Fabales
References: PMID 21762538, 9196073, 17979145, 7814808, 11767109, 1496934, 7615067, 18779566, 22128119

Summary (from the reference record of this pathway):
Glycyrrhetinate is the aglycone of glycyrrhizin, a triterpenoid saponin that belongs to a class of natural compounds which is known for its many potent and varying bioactivities. Glycyrrhizin is very sweet (150 times sweeter than sucrose ) and used worldwide as a flavoring and sweetening agent for candies and medical remedies. Besides that, a wide variety of pharmacological activities have been reported for glycyrrhizin including antiviral activities against Hepatitis C virus [PMID 21762538], anti-inflammatory activity through thrombin inhibition [PMID 9196073], detoxifying and protective (hepatoprotective) activities in the liver [PMID 17979145] as well as immunomodulary [PMID 7814808], antiulcer [PMID 11767109] and antiallergy activities [PMID 1496934]. In addition, glycyrrhetinate has been reported to inhibit linoleic acid desaturation in soybean chloroplasts indicating a possible involvement in the stress response of plants through plant chloroplast and plant desaturase regulation [PMID 7615067]. The biosynthesis of glycyrrhetinate comprises the initial cyclization of 2,3-oxidosqualene to form β-amyrin (see for example soybean saponin I biosynthesis) followed by a series of C-11 and C-30 site specific oxidative reactions which transform β-amyrin into glycyrrhetinate. Two Cytochrome P450-dependent monooxygenases have been cloned and characterized in Glycyrrhiza uralensis which can catalyze this multi-step biotransformation when coexpressed together with β-amyrin synthase in yeast. CYP88D6 was demonstrated in vivo and in vitro to carry out single oxidation reactions specifically at C-11 of the C-ring converting β-amyrin into 11-oxo-β-amyrin in two sequential reactions and also act on 30-hydroxy-β-amyrin forming 11α,30-dihydroxy-β-amyrin [PMID 18779566]. The other Cytochrome P450-dependent monooxygenase (CYP72A154) identified from a licorice cDNA library acting on the C-30 position of the E ring was also characterized as a multifunctional enzyme that catalyzed single oxidative reactions in the glycyrrhetinate biosynthesis namely the three sequential oxidation steps transforming 11-oxo-β-amyrin into glycyrrhetinate. In addition, the 30-C oxidation of β-amyrin to form 30-hydroxy-β-amyrin carried out by CYP72A154 is the committed step in a different route leading to 30-hydroxy-11-oxo-β-amyrin, representing the common node in the pathway towards glycyrrhetinate. Within this route CYP72A154 also catalyzes its last step, the biotransformation of 11α,30-dihydroxy-β-amyrin to 30-hydroxy-11-oxo-β-amyrin which CYP88D6 is unable to perform. While the site specific oxidative steps could be demonstrated and the final product of the pathway, i.e. glycyrrhetinate was obtained in in vivo coexpression in yeast, the precise sequence of the steps requires further research and a possible participation of other, as yet unknown Cytochrome P450's cannot be ruled out [PMID 22128119]. The third route to glycyrrhetinate comprising steps classified as hypothetical in the pathway may also exist as an Cytochrome P450-dependent monooxygenase (CYP72A63) cloned from Medicago truncatula was not only able to carry out the C-30 oxidation of β-amyrin but also produced 11-deoxoglycyrrhetinate, an possible intermediate on route towards glycyrrhetinate [PMID 22128119].
